CMP-3-deoxy-D-manno-octulosonate biosynthesis in Pseudidiomarina halophila

Class: Nucleotide-sugar biosynthesis. Proteins placed by automatic annotation (unreviewed entries).

Sub-pathway: CMP-3-deoxy-D-manno-octulosonate from 3-deoxy-D-manno-octulosonate and CTP
Step 1 of 1: 3-deoxy-manno-octulosonate cytidylyltransferase (EC 2.7.7.38). Genes: kdsB (CWI69_04760, A0A432Y199)
  3-deoxy-alpha-D-manno-oct-2-ulosonate + CTP = CMP-3-deoxy-beta-D-manno-octulosonate + diphosphate [RHEA:23448]
